Fatty acid biosynthesis in Paracoccus methylarcula

Class: Lipid metabolism. Proteins placed by automatic annotation (unreviewed entries).

Member: enoyl-[acyl-carrier-protein] reductase (NADH) (EC 1.3.1.9). Genes: A7A09_015440 (A0A3R7LGU4), A7A09_016445 (A0A422QTR6)
  a 2,3-saturated acyl-[ACP] + NAD(+) = a (2E)-enoyl-[ACP] + NADH + H(+) [RHEA:10240]
Member: beta-ketoacyl-[acyl-carrier-protein] synthase III (EC 2.3.1.180). Genes: fabH (A7A09_003740, A0A422R039)
  malonyl-[ACP] + acetyl-CoA + H(+) = 3-oxobutanoyl-[ACP] + CO2 + CoA [RHEA:12080]
Member: 3-hydroxyacyl-[acyl-carrier-protein] dehydratase (EC 4.2.1.59). Genes: A7A09_016435 (A0A422QTP8)
  a (3R)-hydroxyacyl-[ACP] = a (2E)-enoyl-[ACP] + H2O [RHEA:13097]
Member: 3-oxoacyl-[acyl-carrier-protein] reductase (EC 1.1.1.100). Genes: A7A09_020225 (A0A422QST0)
  a (3R)-hydroxyacyl-[ACP] + NADP(+) = a 3-oxoacyl-[ACP] + NADPH + H(+) [RHEA:17397]
Other members. Genes: acpP (A7A09_020220, A0A3R7N9R5), accB (A7A09_012690, A0A422QWB5)
